Protein lipoylation via endogenous pathway in Polaribacter glomeratus

Class: Protein modification. Proteins placed by automatic annotation (unreviewed entries).

Sub-pathway: protein N(6)-(lipoyl)lysine from octanoyl-[acyl-carrier-protein]
Step 1 of 2: lipoyl(octanoyl) transferase (EC 2.3.1.181). Genes: lipB (BTO16_09235, A0A2S7WZL5)
  octanoyl-[ACP] + L-lysyl-[protein] = N(6)-octanoyl-L-lysyl-[protein] + holo-[ACP] + H(+) [RHEA:17665]
Step 2 of 2: lipoyl synthase (EC 2.8.1.8). Genes: lipA (BTO16_01835, A0A2S7WUX1)
  [[Fe-S] cluster scaffold protein carrying a second [4Fe-4S](2+) cluster] + N(6)-octanoyl-L-lysyl-[protein] + 2 oxidized [2Fe-2S]-[ferredoxin] + 2 S-adenosyl-L-methionine + 4 H(+) = [[Fe-S] cluster scaffold protein] + N(6)-[(R)-dihydrolipoyl]-L-lysyl-[protein] + 4 Fe(3+) + 2 hydrogen sulfide + 2 5'-deoxyadenosine + 2 L-methionine + 2 reduced [2Fe-2S]-[ferredoxin] [RHEA:16585]
